Organism: Gottschalkia purinilytica. Proteins placed by automatic annotation (unreviewed entries).

Sub-pathway: N(2)-acetyl-L-ornithine from L-glutamate
Step 1 of 4: amino-acid N-acetyltransferase (EC 2.3.1.1); glutamate N-acetyltransferase (EC 2.3.1.35). Genes: argJ (CLPU_3c01610, A0A0L0WD36)
  L-glutamate + acetyl-CoA = N-acetyl-L-glutamate + CoA + H(+) [RHEA:24292]
  N(2)-acetyl-L-ornithine + L-glutamate = N-acetyl-L-glutamate + L-ornithine [RHEA:15349]
Step 2 of 4: acetylglutamate kinase (EC 2.7.2.8). Genes: argB (CLPU_3c01600, A0A0L0WD34)
  N-acetyl-L-glutamate + ATP = N-acetyl-L-glutamyl 5-phosphate + ADP [RHEA:14629]
Step 3 of 4: N-acetyl-gamma-glutamyl-phosphate reductase (EC 1.2.1.38). Genes: argC (CLPU_3c01620, A0A0L0WD27)
  N-acetyl-L-glutamate 5-semialdehyde + phosphate + NADP(+) = N-acetyl-L-glutamyl 5-phosphate + NADPH + H(+) [RHEA:21588]
Step 4 of 4: acetylornithine transaminase (EC 2.6.1.11). Genes: argD (CLPU_3c01590, A0A0L0WD65)
  N(2)-acetyl-L-ornithine + 2-oxoglutarate = N-acetyl-L-glutamate 5-semialdehyde + L-glutamate [RHEA:18049]

Sub-pathway: carbamoyl phosphate from bicarbonate
Step 1 of 1: carbamoyl-phosphate synthase (glutamine-hydrolyzing) (EC 6.3.5.5). Genes: carA (CLPU_10c00240, A0A0L0W9J7)
  hydrogencarbonate + L-glutamine + 2 ATP + H2O = carbamoyl phosphate + L-glutamate + 2 ADP + phosphate + 2 H(+) [RHEA:18633]
  L-glutamine + H2O = L-glutamate + NH4(+) [RHEA:15889]
Step 1 of 1: carbamoyl-phosphate synthase (glutamine-hydrolyzing) (EC 6.3.5.5); carbamoyl-phosphate synthase (ammonia) (EC 6.3.4.16). Genes: carB (CLPU_10c00250, A0A0L0W962)
  hydrogencarbonate + L-glutamine + 2 ATP + H2O = carbamoyl phosphate + L-glutamate + 2 ADP + phosphate + 2 H(+) [RHEA:18633]
  hydrogencarbonate + NH4(+) + 2 ATP = carbamoyl phosphate + 2 ADP + phosphate + 2 H(+) [RHEA:18029]

Sub-pathway: L-arginine from L-ornithine and carbamoyl phosphate
Step 2 of 3: argininosuccinate synthase (EC 6.3.4.5). Genes: argG (CLPU_9c00020, A0A0L0W9I9)
  L-citrulline + L-aspartate + ATP = 2-(N(omega)-L-arginino)succinate + AMP + diphosphate + H(+) [RHEA:10932]
Step 3 of 3: argininosuccinate lyase (EC 4.3.2.1). Genes: argH (CLPU_9c00010, A0A0L0W9W6)
  2-(N(omega)-L-arginino)succinate = fumarate + L-arginine [RHEA:24020]

Not placed at a step:
Other members. Genes: argR (CLPU_17c00350, A0A0L0W7Y5)

Pathway: L-arginine biosynthesis (amino-acid biosynthesis) in Gottschalkia purinilytica.
